Arginine biosynthesis in Pseudothermotoga lettingae TMO

Genome GCF_000017865.1 (Thermotogota); 10 of 12 orthologous groups present.

- ArgJ, Glutamate N-acetyltransferase (ornithine transacetylase) (COG1364; EC 2.3.1.1;EC 2.3.1.35): TLET_RS01875 (WP_012002414.1, 395 aa)
- ArgB, N-acetylglutamate kinase (COG0548; EC 2.7.2.8): TLET_RS01880 (WP_012002415.1, 279 aa)
- ArgC, N-acetyl-gamma-glutamylphosphate reductase (COG0002; EC 1.2.1.38): TLET_RS01870 (WP_012002413.1, 341 aa)
- ArgD, Acetylornithine aminotransferase (COG4992; EC 2.6.1.11;EC 2.6.1.17): TLET_RS01885 (WP_012002416.1, 396 aa), TLET_RS04845 (WP_012002991.1, 411 aa)
- ArgE, Acetylornithine deacetylase (COG0624; EC 3.5.1.16): TLET_RS01375 (WP_012002318.1, 359 aa), TLET_RS03620 (WP_012002758.1, 463 aa)
- CarA, Carbamoylphosphate synthase small subunit (COG0505; EC 6.3.5.5): TLET_RS01890 (WP_012002417.1, 374 aa)
- CarB, Carbamoylphosphate synthase large subunit (COG0458; EC 6.3.5.5): TLET_RS01895 (WP_012002418.1, 1105 aa)
- ArgF, Ornithine carbamoyltransferase (COG0078; EC 2.1.3.3): TLET_RS08885 (WP_012003759.1, 313 aa)
- ArgG, Argininosuccinate synthase (COG0137; EC 6.3.4.5): TLET_RS01860 (WP_012002411.1, 425 aa)
- ArgH, Argininosuccinate lyase (COG0165; EC 4.3.2.1): TLET_RS01865 (WP_012002412.1, 398 aa), TLET_RS05700 (WP_012003159.1, 479 aa)
Not found in this genome: ArgA (COG1246), ArgD (COG0160)
